A KEGG organism pathway
Organism: Cotesia glomerata (Eukaryotes > Animals > Insects > Hymenoptera)
The steps and any description are KEGG's general ones. This genome's genes are matched to them by orthology.
Only part of this genome's gene assignments is listed here.

Reactions:
Lc3Cer => Lc4Cer. UDP-D-galactose + Lc3Cer <=> UDP + Lc4Cer (R06006, EC 2.4.1.86). Catalysed by beta-1,3-galactosyltransferase 1: 123263049.
Lc4Cer => IV2Fuc-Lc4Cer. GDP-L-fucose + Lc4Cer <=> GDP + IV2Fuc-Lc4Cer (R06156, EC 2.4.1.69). Catalysed by galactoside 2-L-fucosyltransferase 1/2: 123263839.
(Gal)3 (Glc)1 (GlcNAc)1 (Cer)1 => Type IB glycolipid. GDP-L-fucose + G00038 <=> GDP + Type IB glycolipid (R06170, EC 2.4.1.69). Catalysed by galactoside 2-L-fucosyltransferase 1/2: 123263839.
nLc6Cer => VI2Fuc-nLc6. GDP-L-fucose + nLc6Cer <=> GDP + VI2Fuc-nLc6 (R06035, EC 2.4.1.69). Catalysed by galactoside 2-L-fucosyltransferase 1/2: 123263839.
IV3Gala-nLc4-Cer => Type II B antigen. GDP-L-fucose + IV3Gala-nLc4-Cer <=> GDP + Type II B antigen (R06027, EC 2.4.1.-). Catalysed by galactoside 2-L-fucosyltransferase 1/2: 123263839.
Paragloboside => IV2Fuc-nLc4Cer. GDP-L-fucose + Paragloboside <=> GDP + IV2Fuc-nLc4Cer (R06024, EC 2.4.1.69). Catalysed by galactoside 2-L-fucosyltransferase 1/2: 123263839.
Gal-TypeIIA glycolipid => Type IIIH glycolipid. GDP-L-fucose + Gal-TypeIIA glycolipid <=> GDP + Type IIIH glycolipid (R06031, EC 2.4.1.69). Catalysed by galactoside 2-L-fucosyltransferase 1/2: 123263839.
(Gal)4 (GalNAc)1 (Glc)1 (GlcNAc)2 (LFuc)1 (Cer)1 => (Gal)4 (GalNAc)1 (Glc)1 (GlcNAc)2 (LFuc)2 (Cer)1. GDP-L-fucose + G00073 <=> GDP + G00074 (R06041, EC 2.4.1.69). Catalysed by galactoside 2-L-fucosyltransferase 1/2: 123263839.
GDP-L-fucose + iso-nLc8Cer <=> GDP + Monofucosyllactoisooctaosylceramide (R06085, EC 2.4.1.69). Catalysed by galactoside 2-L-fucosyltransferase 1/2: 123263839.
GDP-L-fucose + Monofucosyllactoisooctaosylceramide <=> GDP + G00079 (R06086, EC 2.4.1.69). Catalysed by galactoside 2-L-fucosyltransferase 1/2: 123263839.
GDP-L-fucose + iso-nLc8Cer <=> GDP + Monofucosyllactoisooctaosylceramide (R06089, EC 2.4.1.69). Catalysed by galactoside 2-L-fucosyltransferase 1/2: 123263839.
GDP-L-fucose + Monofucosyllactoisooctaosylceramide <=> GDP + G00079 (R06090, EC 2.4.1.69). Catalysed by galactoside 2-L-fucosyltransferase 1/2: 123263839.

This pathway is Glycosphingolipid biosynthesis - lacto and neolacto series - Cotesia glomerata.
KEGG pathway cglo00601
Class: Metabolism > Glycan biosynthesis and metabolism
